One subsystem of KBase model GCF_000317475.1, a genome-scale metabolic model of Phormidium nigroviride PCC 7112: 43 reactions and 9 genes.
The model file names no subsystems; reactions are grouped by the subsystem or pathway that their identifiers have in BiGG, VMH, KEGG or MetaCyc, so a group may be only a fragment of its pathway.

reaction | equation | compartment | EC | gene rule | PMID
diacylglycerol kinase (n-C14:1) | ATP + 1,2-Diacyl-sn-glycerol ditetradec-7-enoyl <-> ADP + 1,2-ditetradec-7-enoyl-sn-glycerol 3-phosphate | cytosol | 2.7.1.107 | OSC7112_RS28975 | -
CDP-diacylglycerol synthetase (n-C14:1) | CTP + 1,2-ditetradec-7-enoyl-sn-glycerol 3-phosphate <-> PPi + H+ + CDP-1,2-ditetradec-7-enoylglycerol | cytosol | 2.7.7.41 | OSC7112_RS29905 and OSC7112_RS03170 | -
Phosphatidylglycerol synthase (n-C14:1) | Glycerol-3-phosphate + CDP-1,2-ditetradec-7-enoylglycerol <-> CMP + Phosphatidylglycerophosphate ditetradec-7-enoyl | cytosol | 2.7.8.5 | OSC7112_RS14795 | -
Glycerophosphodiester phosphodiesterase (Glycerophosphoglycerol) | H2O + Glycerophosphoglycerol -> H+ + Glycerol-3-phosphate + Glycerol | cytosol | 3.1.4.46 | OSC7112_RS03070 | -
sn-Glycerol-3-phosphate:NADP+ 2-oxidoreductase | NADP + Glycerol-3-phosphate <-> NADPH + H+ + Glycerone-phosphate | cytosol | 1.1.1.94 | OSC7112_RS24270 | -
sn-Glycerol-3-phosphate:NAD+ 2-oxidoreductase | NAD + Glycerol-3-phosphate <-> NADH + H+ + Glycerone-phosphate | cytosol | 1.1.1.8, 1.1.1.94 | OSC7112_RS24270 | -
glycerol-3-phosphate acyltransferase (C18:0) | H+ + Glycerol-3-phosphate + Octadecanoyl-ACP -> ACP + 1-octadecanoyl-sn-glycerol 3-phosphate | cytosol | 2.3.1.15 | OSC7112_RS06760 and OSC7112_RS24740 | -
1-octadecanoyl-sn-glycerol 3-phosphate O-acyltransferase (n-C18:0) | 2 H+ + Octadecanoyl-ACP + 1-octadecanoyl-sn-glycerol 3-phosphate -> ACP + 1,2-dioctadecanoyl-sn-glycerol 3-phosphate | cytosol | 2.3.1.51 | OSC7112_RS06735 | -
CDP-diacylglycerol synthetase (n-C18:0) | CTP + 1,2-dioctadecanoyl-sn-glycerol 3-phosphate <-> PPi + H+ + CDP-1,2-dioctadecanoylglycerol | cytosol | 2.7.7.41 | OSC7112_RS29905 and OSC7112_RS03170 | -
Phosphatidylglycerol synthase (n-C18:0) | Glycerol-3-phosphate + CDP-1,2-dioctadecanoylglycerol <-> CMP + Phosphatidylglycerophosphate dioctadecanoyl | cytosol | 2.7.8.5 | OSC7112_RS14795 | -
phosphatidylglycerol phosphate phosphatase (n-C18:0) | H2O + Phosphatidylglycerophosphate dioctadecanoyl -> Phosphate + H+ + Phosphatidylglycerol dioctadecanoyl | cytosol | 3.1.3.27 | - | -
Phosphatidylserine syntase (n-C18:0) | L-Serine + CDP-1,2-dioctadecanoylglycerol -> CMP + 2 H+ + phosphatidylserine dioctadecanoyl | cytosol | 2.7.8.8 | - | -
Phosphatidylserine decarboxylase (n-C18:0) | 2 H+ + phosphatidylserine dioctadecanoyl -> CO2 + phosphatidylethanolamine dioctadecanoyl | cytosol | 4.1.1.65 | - | -
diacylglycerol kinase (n-C18:0) | ATP + 1,2-Diacyl-sn-glycerol dioctadecanoyl <-> ADP + 1,2-dioctadecanoyl-sn-glycerol 3-phosphate | cytosol | 2.7.1.107 | OSC7112_RS28975 | -
Phosphatidylglycerol synthase (n-C16:0) | Glycerol-3-phosphate + CDP-1,2-dihexadecanoylglycerol <-> CMP + Phosphatidylglycerophosphate dihexadecanoyl | cytosol | 2.7.8.5 | OSC7112_RS14795 | -
Phosphatidylglycerol synthase (n-C18:1) | Glycerol-3-phosphate + CDP-1,2-dioctadec-11-enoylglycerol <-> CMP + Phosphatidylglycerophosphate dioctadec-11-enoyl | cytosol | 2.7.8.5 | OSC7112_RS14795 | -
glycerol-3-phosphate acyltransferase (C12:0) | Glycerol-3-phosphate + Dodecanoyl-ACP -> ACP + 1-dodecanoyl-sn-glycerol 3-phosphate | cytosol | 2.3.1.15 | OSC7112_RS24740 and OSC7112_RS06760 | -
1-tetradecanoyl-sn-glycerol 3-phosphate O-acyltransferase (n-C12:0) | H+ + Dodecanoyl-ACP + 1-dodecanoyl-sn-glycerol 3-phosphate -> ACP + 1,2-didodecanoyl-sn-glycerol 3-phosphate | cytosol | 2.3.1.51 | OSC7112_RS06735 | -
CDP-diacylglycerol synthetase (n-C12:0) | CTP + 1,2-didodecanoyl-sn-glycerol 3-phosphate <-> PPi + H+ + CDP-1,2-didodecanoylglycerol | cytosol | 2.7.7.41 | OSC7112_RS29905 and OSC7112_RS03170 | -
Phosphatidylglycerol synthase (n-C12:0) | Glycerol-3-phosphate + CDP-1,2-didodecanoylglycerol <-> CMP + Phosphatidylglycerophosphate didodecanoyl | cytosol | 2.7.8.5 | OSC7112_RS14795 | -
diacylglycerol kinase (n-C12:0) | ATP + 1,2-Diacyl-sn-glycerol didodecanoyl <-> ADP + 1,2-didodecanoyl-sn-glycerol 3-phosphate | cytosol | 2.7.1.107 | OSC7112_RS28975 | -
glycerol-3-phosphate acyltransferase (C14:0) | Glycerol-3-phosphate + Myristoyl-ACP -> ACP + 1-tetradecanoyl-sn-glycerol 3-phosphate | cytosol | 2.3.1.15 | OSC7112_RS24740 and OSC7112_RS06760 | -
1-tetradecanoyl-sn-glycerol 3-phosphate O-acyltransferase (n-C14:0) | H+ + Myristoyl-ACP + 1-tetradecanoyl-sn-glycerol 3-phosphate -> ACP + 1,2-ditetradecanoyl-sn-glycerol 3-phosphate | cytosol | 2.3.1.51 | OSC7112_RS06735 | -
CDP-diacylglycerol synthetase (n-C14:0) | CTP + 1,2-ditetradecanoyl-sn-glycerol 3-phosphate <-> PPi + H+ + CDP-1,2-ditetradecanoylglycerol | cytosol | 2.7.7.41 | OSC7112_RS29905 and OSC7112_RS03170 | -
Phosphatidylglycerol synthase (n-C14:0) | Glycerol-3-phosphate + CDP-1,2-ditetradecanoylglycerol <-> CMP + Phosphatidylglycerophosphate ditetradecanoyl | cytosol | 2.7.8.5 | OSC7112_RS14795 | -
diacylglycerol kinase (n-C14:0) | ATP + 1,2-Diacyl-sn-glycerol ditetradecanoyl <-> ADP + 1,2-ditetradecanoyl-sn-glycerol 3-phosphate | cytosol | 2.7.1.107 | OSC7112_RS28975 | -
glycerol-3-phosphate acyltransferase (C18:1) | 2 H+ + Glycerol-3-phosphate + Octadecenoyl-ACP -> ACP + 1-octadec-11-enoyl-sn-glycerol 3-phosphate | cytosol | 2.3.1.15 | OSC7112_RS24740 and OSC7112_RS06760 | -
1-octadec-7-enoyl-sn-glycerol 3-phosphate O-acyltransferase (n-C18:1) | H+ + Octadecenoyl-ACP + 1-octadec-11-enoyl-sn-glycerol 3-phosphate -> ACP + 1,2-dioctadec-11-enoyl-sn-glycerol 3-phosphate | cytosol | 2.3.1.51 | OSC7112_RS06735 | -
diacylglycerol kinase (n-C18:1) | ATP + 1,2-Diacyl-sn-glycerol dioctadec-11-enoyl <-> ADP + 1,2-dioctadec-11-enoyl-sn-glycerol 3-phosphate | cytosol | 2.7.1.107 | OSC7112_RS28975 | -
CDP-diacylglycerol synthetase (n-C18:1) | CTP + 1,2-dioctadec-11-enoyl-sn-glycerol 3-phosphate <-> PPi + H+ + CDP-1,2-dioctadec-11-enoylglycerol | cytosol | 2.7.7.41 | OSC7112_RS29905 and OSC7112_RS03170 | -
glycerol-3-phosphate acyltransferase (C14:1) | 2 H+ + Glycerol-3-phosphate + Tetradecenoyl-ACP -> ACP + 1-tetradec-7-enoyl-sn-glycerol 3-phosphate | cytosol | 2.3.1.15 | OSC7112_RS24740 and OSC7112_RS06760 | -
1-tetradec-7-enoyl-sn-glycerol 3-phosphate O-acyltransferase (n-C14:1) | H+ + Tetradecenoyl-ACP + 1-tetradec-7-enoyl-sn-glycerol 3-phosphate -> ACP + 1,2-ditetradec-7-enoyl-sn-glycerol 3-phosphate | cytosol | 2.3.1.51 | OSC7112_RS06735 | -
glycerol-3-phosphate acyltransferase (C16:1) | 2 H+ + Glycerol-3-phosphate + Hexadecenoyl-ACP -> ACP + 1-hexadec-9-enoyl-sn-glycerol 3-phosphate | cytosol | 2.3.1.15 | OSC7112_RS24740 and OSC7112_RS06760 | -
1-hexadec-7-enoyl-sn-glycerol 3-phosphate O-acyltransferase (n-C16:1) | H+ + Hexadecenoyl-ACP + 1-hexadec-9-enoyl-sn-glycerol 3-phosphate -> ACP + 1,2-dihexadec-9-enoyl-sn-glycerol 3-phosphate | cytosol | 2.3.1.51 | OSC7112_RS06735 | -
CDP-diacylglycerol synthetase (n-C16:1) | CTP + 1,2-dihexadec-9-enoyl-sn-glycerol 3-phosphate <-> PPi + H+ + CDP-1,2-dihexadec-9-enoylglycerol | cytosol | 2.7.7.41 | OSC7112_RS29905 and OSC7112_RS03170 | -
Phosphatidylglycerol synthase (n-C16:1) | Glycerol-3-phosphate + CDP-1,2-dihexadec-9-enoylglycerol <-> CMP + Phosphatidylglycerophosphate dihexadec-9-enoyl | cytosol | 2.7.8.5 | OSC7112_RS14795 | -
diacylglycerol kinase (n-C16:1) | ATP + 1,2-Diacyl-sn-glycerol dihexadec-9-enoyl <-> ADP + 1,2-dihexadec-9-enoyl-sn-glycerol 3-phosphate | cytosol | 2.7.1.107 | OSC7112_RS28975 | -
glycerol-3-phosphate acyltransferase (C16:0) | 2 H+ + Glycerol-3-phosphate + Palmitoyl-ACP -> ACP + 1-hexadecanoyl-sn-glycerol 3-phosphate | cytosol | 2.3.1.15 | OSC7112_RS24740 and OSC7112_RS06760 | -
1-hexadecanoyl-sn-glycerol 3-phosphate O-acyltransferase (n-C16:0) | H+ + Palmitoyl-ACP + 1-hexadecanoyl-sn-glycerol 3-phosphate -> ACP + 1,2-dihexadecanoyl-sn-glycerol 3-phosphate | cytosol | 2.3.1.51 | OSC7112_RS06735 | -
diacylglycerol kinase (n-C16:0) | ATP + 1,2-Diacyl-sn-glycerol dihexadecanoyl <-> ADP + 1,2-dihexadecanoyl-sn-glycerol 3-phosphate | cytosol | 2.7.1.107 | OSC7112_RS28975 | -
CDP-diacylglycerol synthetase (n-C16:0) | CTP + 1,2-dihexadecanoyl-sn-glycerol 3-phosphate <-> PPi + H+ + CDP-1,2-dihexadecanoylglycerol | cytosol | 2.7.7.41 | OSC7112_RS29905 and OSC7112_RS03170 | -
sn-Glycero-3-phosphocholine glycerophosphohydrolase | H2O + Glycerophosphocholine -> H+ + Glycerol-3-phosphate + Choline | cytosol | 3.1.4.2, 3.1.4.46 | OSC7112_RS03070 | -
sn-Glycero-3-phosphoethanolamine glycerophosphohydrolase | H2O + Glycerophosphoethanolamine -> H+ + Glycerol-3-phosphate + Aminoethanol | cytosol | 3.1.4.2, 3.1.4.46 | OSC7112_RS03070 | -

Genes: OSC7112_RS06735, OSC7112_RS28975, OSC7112_RS29905, OSC7112_RS03170, OSC7112_RS03070, OSC7112_RS24270, OSC7112_RS06760, OSC7112_RS24740, OSC7112_RS14795

Subsystem: Glycerophospholipid metabolism